MapMan bin: Cellular respiration > glycolysis > cytosolic glycolysis > phosphoglycerate kinase
Species: Actinidia chinensis
Database: MapMan bin assignment (PLAZA 5.0)
Identifier: 2.1.1.5
Parent bin: Cellular respiration > glycolysis > cytosolic glycolysis

Genes assigned to this bin (1):
- Actinidia37134
